Organism: Selaginella moellendorffii
Source: MapMan bin assignment (PLAZA 5.0)

Genes assigned to this bin (1):
- SMO361G0576

MapMan bin: Solute transport > primary active transport > V-type ATPase complex > peripheral V1 subcomplex > subunit H
Identifier: 24.1.1.2.8
Parent bin: Solute transport > primary active transport > V-type ATPase complex > peripheral V1 subcomplex
